Vitamin B12 metabolism in Eggerthella lenta AN51LG
Subsystem of AGORA2 Eggerthella lenta AN51LG, a genome-scale metabolic model of Eggerthella lenta AN51LG, version 2.01. It holds 10 reactions and 6 genes.

1. Cobinamide adenyltransferase, EC 2.5.1.17
   ATP + Cobinamide + H+ <=> Adenosyl cobinamide + triphosphate(5-)  (cytosol)
   Genes: Eggerthella_lenta_AN51LG.CDS.1681_CDS or Eggerthella_lenta_AN51LG.CDS.1681

2. Adenosyl cobinamide kinase, EC 2.7.1.156
   Adenosyl cobinamide + ATP => Adenosyl cobinamide phosphate + ADP + H+  (cytosol)

3. Adenosyl cobinamide phosphate guanyltransferase, EC 2.7.1.156
   Adenosyl cobinamide phosphate + GTP + H+ => Adenosine-GDP-cobinamide + Diphosphate  (cytosol)

4. Adenosylcobalamin 5-phosphate synthase, EC 3.1.3.73
   Adenosine-GDP-cobinamide + N1-(alpha-D-ribosyl)-5,6-dimethylbenzimidazole => Adenosylcobalamin + GMP + H+  (cytosol)

5. Oxygen Independent coproporphyrinogen-III oxidase, EC 1.3.99.22
   2 S-Adenosyl-L-methionine + Coproporphyrinogen III => 2 CO2 + 2 5-Deoxyadenosine + 2 L-methionine + Protoporphyrinogen IX  (cytosol)

6. cob(I)yrinic acid a,c-diamide adenosyltransferase, EC 2.5.1.17
   ATP + Cob(I)yrinate a,c diamide + H+ => Adenosyl cobyrinate diamide + triphosphate(5-)  (cytosol)
   Genes: Eggerthella_lenta_AN51LG.CDS.1681 or Eggerthella_lenta_AN51LG.CDS.1681_CDS

7. Cob(II)yrinate a,c-diamide synthase (glutamine-hydrolysing), EC 6.3.1.-
   2 ATP + Cobyrinate + 2 L-glutamine + H2O => 2 ADP + Cob(II)yrinate a,c diamide + 2 L-glutamate + H+ + Diphosphate  (cytosol)
   Genes: Eggerthella_lenta_AN51LG.CDS.1660_CDS or Eggerthella_lenta_AN51LG.CDS.1660

8. alpha-ribazole 5-phosphate phosphatase, EC 3.1.3.-
   N1-(5-Phospho-alpha-D-ribosyl)-5,6-dimethylbenzimidazole + H2O => phosphate + N1-(alpha-D-ribosyl)-5,6-dimethylbenzimidazole  (cytosol)

9. S adenosyl L methionine uroporphyrinogen III C methyltransferase
   S-Adenosyl-L-methionine + Uroporphyrinogen III <=> S-Adenosyl-L-homocysteine + H+ + Precorrin 1  (cytosol)
   Genes: Eggerthella_lenta_AN51LG.CDS.2138_CDS or Eggerthella_lenta_AN51LG.CDS.2138

10. S adenosyl L methionine precorrin 1 C methyltransferase
   S-Adenosyl-L-methionine + Precorrin 1 <=> S-Adenosyl-L-homocysteine + dihydrosirohydrochlorin  (cytosol)
   Genes: Eggerthella_lenta_AN51LG.CDS.2138 or Eggerthella_lenta_AN51LG.CDS.2138_CDS

Genes: Eggerthella_lenta_AN51LG.CDS.1681_CDS, Eggerthella_lenta_AN51LG.CDS.1681, Eggerthella_lenta_AN51LG.CDS.1660_CDS, Eggerthella_lenta_AN51LG.CDS.1660, Eggerthella_lenta_AN51LG.CDS.2138, Eggerthella_lenta_AN51LG.CDS.2138_CDS